Organism: Luteipulveratus halotolerans. Proteins placed by automatic annotation (unreviewed entries).

Sub-pathway: glycine from L-serine
Step 1 of 1: glycine hydroxymethyltransferase (EC 2.1.2.1). Genes: glyA (VV01_04745, A0A0L6CFL7)
  (6R)-5,10-methylene-5,6,7,8-tetrahydrofolate + glycine + H2O = (6S)-5,6,7,8-tetrahydrofolate + L-serine [RHEA:15481]

Pathway: glycine biosynthesis (amino-acid biosynthesis) in Luteipulveratus halotolerans.
